ADP-L-glycero-beta-D-manno-heptose biosynthesis in Sulfidibacter corallicola

Class: Nucleotide-sugar biosynthesis. Proteins placed by automatic annotation (unreviewed entries).

Sub-pathway: ADP-L-glycero-beta-D-manno-heptose from D-glycero-beta-D-manno-heptose 7-phosphate
Step 4 of 4: ADP-glyceromanno-heptose 6-epimerase (EC 5.1.3.20). Genes: rfaD (J3U87_19530, A0A8A4TMG3)
  ADP-D-glycero-beta-D-manno-heptose = ADP-L-glycero-beta-D-manno-heptose [RHEA:17577]
